EMBL GEMs Aestuariivita atlantica 22II S11 z3: Arginine and proline metabolism
Organism: Aestuariivita atlantica 22II S11 z3
35 reactions and 35 genes.
The model file names no subsystems; reactions are grouped by the subsystem or pathway that their identifiers have in BiGG, VMH, KEGG or MetaCyc, so a group may be only a fragment of its pathway.

reaction | equation | compartment | EC | gene rule | PMID
Acetylornithine deacetylase | N2-Acetyl-L-ornithine + H2O => Acetate + Ornithine | cytosol | 3.5.1.16 | WP_082176195.1 | -
Ornithine carbamoyltransferase | Carbamoyl phosphate + Ornithine <=> L-Citrulline + H+ + Phosphate | cytosol | 2.1.3.3 | WP_050528880.1 or WP_050532576.1 | -
Argininosuccinate synthase | L-Aspartate + ATP + L-Citrulline => AMP + N(omega)-(L-Arginino)succinate + H+ + Diphosphate | cytosol | 6.3.4.5 | WP_050531105.1 | -
Argininosuccinate lyase | N(omega)-(L-Arginino)succinate <=> L-Arginine + Fumarate | cytosol | 4.3.2.1 | WP_050530563.1 | -
L Arginine pyruvate transaminase | L-Arginine + Pyruvate <=> L-Alanine + 2-Oxoarginine | cytosol | 2.6.1.84 | WP_050531893.1 | -
Oxoarginine decarboxylase | H+ + 2-Oxoarginine => CO2 + 4-Guanidinobutanal | cytosol | 4.1.1.75 | WP_082176103.1 | -
4 Guanidinobutanoate | H2O + NAD+ + 4-Guanidinobutanal => 2 H+ + NADH + 4 Guanidinobutanoate | cytosol | 1.2.1.54 | WP_050531430.1 | -
4-Guanidinobutanoate amidinohydrolase | H2O + 4 Guanidinobutanoate => 4-Aminobutanoate + Urea | cytosol | 3.5.3.7 | WP_050531275.1 | -
Ornithine cyclodeaminase | Ornithine => Ammonium + L-Proline | cytosol | 4.3.1.12 | WP_050529234.1 or WP_050531174.1 | -
Proline dehydrogenase | FAD + L-Proline => 1-Pyrroline-5-carboxylate + FADH2 + H+ | cytosol | 1.5.99.8 | WP_050530296.1 | -
1-pyrroline-5-carboxylate dehydrogenase | 1-Pyrroline-5-carboxylate + 2 H2O + NAD+ => L-Glutamate + H+ + NADH | cytosol | 1.5.1.12 | WP_050530296.1 | -
N-acetylglutamate synthase | Acetyl-CoA + L-Glutamate => N-Acetyl-L-glutamate + CoA + H+ | cytosol | 2.3.1.1 | WP_050531297.1 | -
Acetylglutamate kinase | N-Acetyl-L-glutamate + ATP => N-Acetyl-L-glutamyl 5-phosphate + ADP | cytosol | 2.7.2.8 | WP_050532358.1 | -
N-acetyl-g-glutamyl-phosphate reductase | N-Acetyl-L-glutamate 5-semialdehyde + NADP+ + Phosphate <=> N-Acetyl-L-glutamyl 5-phosphate + H+ + NADPH | cytosol | 1.2.1.38 | - | -
Acetylornithine transaminase | N2-Acetyl-L-ornithine + 2-Oxoglutarate <=> N-Acetyl-L-glutamate 5-semialdehyde + L-Glutamate | cytosol | 2.6.1.11 | WP_050528879.1 | -
N-acetylornithine deacetylase | N-Acetyl-L-glutamate 5-semialdehyde + H2O => Acetate + L-Glutamate 5-semialdehyde | cytosol | - | WP_082176195.1 | -
L-glutamate 5-semialdehyde dehydratase (spontaneous) | L-Glutamate 5-semialdehyde => 1-Pyrroline-5-carboxylate + H+ + H2O | cytosol | - | none (spontaneous) | -
Pyrroline-5-carboxylate reductase | 1-Pyrroline-5-carboxylate + 2 H+ + NADPH => NADP+ + L-Proline | cytosol | 1.5.1.2 | WP_050529955.1 | -
Glutamate 5-kinase | ATP + L-Glutamate => ADP + L-Glutamate 5-phosphate | cytosol | 2.7.2.11 | WP_050528973.1 | -
Glutamate-5-semialdehyde dehydrogenase | L-Glutamate 5-phosphate + H+ + NADPH => L-Glutamate 5-semialdehyde + NADP+ + Phosphate | cytosol | 1.2.1.41 | WP_050529391.1 | -
2-keto-4-methylthiobutyrate transamination | L-Glutamate + 2-keto-4-methylthiobutyrate => 2-Oxoglutarate + L-Methionine | cytosol | 2.6.1.5, 2.6.1.57 | WP_050530416.1 or WP_050530483.1 | -
Ornithine transaminase | 2-Oxoglutarate + Ornithine => L-Glutamate + L-Glutamate 5-semialdehyde | cytosol | 2.6.1.13 | WP_050528879.1 | -
Putrescine Transaminase | 2-Oxoglutarate + Putrescine => 4-Aminobutanal + L-Glutamate | cytosol | 2.6.1.82 | - | -
Aminobutyraldehyde dehydrogenase | 4-Aminobutanal + H2O + NAD+ => 4-Aminobutanoate + 2 H+ + NADH | cytosol | 1.2.1.3 | WP_050528977.1 or WP_050531332.1 | -
Adenosylmethionine decarboxylase | S-Adenosyl-L-methionine + H+ => S-Adenosylmethioninamine + CO2 | cytosol | 4.1.1.50 | WP_082176319.1 | -
Spermidine synthase | S-Adenosylmethioninamine + Putrescine => 5-Methylthioadenosine + H+ + Spermidine | cytosol | 2.5.1.16 | WP_050531287.1 | -
5  methylthioadenosine phosphorylase | 5-Methylthioadenosine + Phosphate => Adenine + 5-Methylthio-5-deoxy-D-ribose 1-phosphate | cytosol | 2.4.2.28 | WP_050529817.1 | -
5-methylthioribose-1-phosphate isomerase | 5-Methylthio-5-deoxy-D-ribose 1-phosphate <=> 5-Methylthio-5-deoxy-D-ribulose 1-phosphate | cytosol | 5.3.1.23 | - | -
5-Methylthio-5-deoxy-D-ribulose 1-phosphate dehydratase | 5-Methylthio-5-deoxy-D-ribulose 1-phosphate => H2O + 2,3-diketo-5-methylthio-1-phosphopentane | cytosol | 4.2.1.109 | - | -
2 3 diketo 5 methylthio 1 phosphopentane degradation reaction | 3 H2O + 2,3-diketo-5-methylthio-1-phosphopentane => Formate + 6 H+ + Phosphate + 2-keto-4-methylthiobutyrate | cytosol | - | - | -
Agmatinase | Agmatine + H2O => Putrescine + Urea | cytosol | 3.5.3.11 | WP_050528902.1 or WP_050531811.1 | -
Aminopeptidase (pro-gly) | H2O + L-Prolinylglycine => Glycine + L-Proline | cytosol | - | WP_050528808.1 or WP_050531277.1 or WP_050532155.1 | -
Carbamoyl-phosphate synthase (glutamine-hydrolysing) | 2 ATP + L-Glutamine + H2O + Bicarbonate => 2 ADP + Carbamoyl phosphate + L-Glutamate + 2 H+ + Phosphate | cytosol | 6.3.5.5 | WP_050530797.1 or WP_050531666.1 or (WP_050530797.1 and WP_050531666.1) | -
Succinate-semialdehyde dehydrogenase (NAD) | H2O + NAD+ + Succinic semialdehyde => 2 H+ + NADH + Succinate | cytosol | 1.2.1.24 | WP_050529362.1 or WP_050531127.1 | -
Succinate-semialdehyde dehydrogenase (NADP) | H2O + NADP+ + Succinic semialdehyde => 2 H+ + NADPH + Succinate | cytosol | 1.2.1.79 | WP_050529830.1 or WP_050531127.1 | -

Genes: WP_050528977.1, WP_050531332.1, WP_050532358.1, WP_050531297.1, WP_082176195.1, WP_050528879.1, WP_082176319.1, WP_050528902.1, WP_050531811.1, WP_050528808.1, WP_050531277.1, WP_050532155.1, WP_050530563.1, WP_050531105.1, WP_050531893.1, WP_050530797.1, WP_050531666.1, WP_050529391.1, WP_050531430.1, WP_050528973.1, WP_050531275.1, WP_050529817.1, WP_082176103.1, WP_050528880.1, WP_050532576.1, WP_050529234.1, WP_050531174.1, WP_050530296.1, WP_050529955.1, WP_050531287.1, WP_050529362.1, WP_050531127.1, WP_050529830.1, WP_050530416.1, WP_050530483.1